A KEGG organism pathway
Organism: Paracoccus saliphilus (Prokaryotes > Bacteria > Alphaproteobacteria > Paracoccus)
Projected from a reference pathway through KEGG orthologs, so not all of it need apply to this organism.

[Reaction sequence 1]
Step 1: GTP => Formamidopyrimidine nucleoside triphosphate. GTP + H2O <=> Formamidopyrimidine nucleoside triphosphate (R00428, EC 3.5.4.16). Catalysed by GTP cyclohydrolase IB: JHX88_09585.
Step 2: Formamidopyrimidine nucleoside triphosphate => 2,5-Diaminopyrimidine nucleoside triphosphate. Formamidopyrimidine nucleoside triphosphate + H2O <=> 2,5-Diaminopyrimidine nucleoside triphosphate + Formate (R05046, EC 3.5.4.16). Catalysed by GTP cyclohydrolase IB: JHX88_09585.
Step 3: 2,5-Diaminopyrimidine nucleoside triphosphate <=> 2,5-Diamino-6-(5'-triphosphoryl-3',4'-trihydroxy-2'-oxopentyl)-amino-4-oxopyrimidine (R05048, EC 3.5.4.16). Catalysed by GTP cyclohydrolase IB: JHX88_09585.
Step 4: 2,5-Diamino-6-(5'-triphosphoryl-3',4'-trihydroxy-2'-oxopentyl)-amino-4-oxopyrimidine => 7,8-Dihydroneopterin 3'-triphosphate. 7,8-Dihydroneopterin 3'-triphosphate + H2O <=> 2,5-Diamino-6-(5'-triphosphoryl-3',4'-trihydroxy-2'-oxopentyl)-amino-4-oxopyrimidine (R04639, EC 3.5.4.16). Catalysed by GTP cyclohydrolase IB: JHX88_09585.
Step 5: 7,8-Dihydroneopterin 3'-triphosphate => 6-Carboxy-5,6,7,8-tetrahydropterin. 7,8-Dihydroneopterin 3'-triphosphate + H2O <=> 6-Carboxy-5,6,7,8-tetrahydropterin + Acetaldehyde + Triphosphate (R09959, EC 4.1.2.50). Catalysed by 6-pyruvoyltetrahydropterin/6-carboxytetrahydropterin synthase: JHX88_20015.
Step 6: 6-Carboxy-5,6,7,8-tetrahydropterin => 7-Carboxy-7-carbaguanine. 6-Carboxy-5,6,7,8-tetrahydropterin <=> 7-Carboxy-7-carbaguanine + Ammonia (R10002, EC 4.3.99.3). Catalysed by 7-carboxy-7-deazaguanine synthase: queE (JHX88_20010).
Step 7: 7-Carboxy-7-carbaguanine => 7-Cyano-7-carbaguanine. 2 ATP + Ammonia + 7-Carboxy-7-carbaguanine <=> 2 AMP + 2 Diphosphate + 7-Cyano-7-carbaguanine (R09978, EC 6.3.4.20). Catalysed by 7-cyano-7-deazaguanine synthase: queC (JHX88_20020).
Step 8: 7-Cyano-7-carbaguanine => 7-Aminomethyl-7-carbaguanine. 7-Aminomethyl-7-carbaguanine + 2 NADP+ <=> 7-Cyano-7-carbaguanine + 2 NADPH + 2 H+ (R07605, EC 1.7.1.13). Catalysed by 7-cyano-7-deazaguanine reductase: queF (JHX88_07150).

[Reaction sequence 2]
Step 1: GTP => (8S)-3',8-Cyclo-7,8-dihydroguanosine 5'-triphosphate. GTP + S-Adenosyl-L-methionine + Reduced acceptor <=> (8S)-3',8-Cyclo-7,8-dihydroguanosine 5'-triphosphate + 5'-Deoxyadenosine + L-Methionine + Acceptor (R09394, EC 4.1.99.22). Catalysed by GTP 3',8-cyclase: moaA (JHX88_11755).
Step 2: (8S)-3',8-Cyclo-7,8-dihydroguanosine 5'-triphosphate => Precursor Z. (8S)-3',8-Cyclo-7,8-dihydroguanosine 5'-triphosphate + H2O <=> Precursor Z + Diphosphate (R11372, EC 4.6.1.17). Catalysed by cyclic pyranopterin monophosphate synthase: moaC (JHX88_14010).
Step 3: Precursor Z => Molybdopterin. Precursor Z + 2 Thiocarboxy-[sulfur-carrier protein] <=> Molybdopterin + 2 Sulfur-carrier protein (R09395, EC 2.8.1.12). Catalysed by molybdopterin synthase catalytic subunit: JHX88_03325.
Step 4: Molybdopterin => Adenylated molybdopterin. ATP + Molybdopterin <=> Diphosphate + Adenylated molybdopterin (R09726, EC 2.7.7.75). Catalysed by molybdopterin adenylyltransferase: mog (JHX88_08260).
Step 5: Adenylated molybdopterin => Molybdoenzyme molybdenum cofactor. Adenylated molybdopterin + Molybdate <=> Molybdoenzyme molybdenum cofactor + AMP + H2O (R09735, EC 2.10.1.1). Catalysed by molybdopterin molybdotransferase: JHX88_00535, JHX88_14015.

[Reaction sequence 3 (genes listed for only part of it)]
Step 1: GTP => Formamidopyrimidine nucleoside triphosphate. Reaction R00428 (JHX88_09585), as in step 1 of reaction sequence 1.
Step 2: Formamidopyrimidine nucleoside triphosphate => 2,5-Diaminopyrimidine nucleoside triphosphate. Reaction R05046 (JHX88_09585), as in step 2 of reaction sequence 1.
Step 3: 2,5-Diaminopyrimidine nucleoside triphosphate => 2,5-Diamino-6-(5'-triphosphoryl-3',4'-trihydroxy-2'-oxopentyl)-amino-4-oxopyrimidine. Reaction R05048 (JHX88_09585), as in step 3 of reaction sequence 1.
Step 4: 2,5-Diamino-6-(5'-triphosphoryl-3',4'-trihydroxy-2'-oxopentyl)-amino-4-oxopyrimidine => 7,8-Dihydroneopterin 3'-triphosphate. Reaction R04639 (JHX88_09585), as in step 4 of reaction sequence 1.
Step 5: 7,8-Dihydroneopterin 3'-triphosphate => Dihydroneopterin phosphate. Reaction R04638. No gene is listed for this step.
Step 6: Dihydroneopterin phosphate => 7,8-Dihydroneopterin. Reaction R04621. No gene is listed for this step.
* Alternative to steps 5-6: 7,8-Dihydroneopterin 3'-triphosphate => 7,8-Dihydroneopterin. 7,8-Dihydroneopterin 3'-triphosphate + 3 H2O <=> 7,8-Dihydroneopterin + 3 Orthophosphate (R04620, EC 3.1.3.1). Catalysed by alkaline phosphatase: JHX88_08915; alkaline phosphatase D: family.
Step 7: 7,8-Dihydroneopterin => 6-(Hydroxymethyl)-7,8-dihydropterin. 7,8-Dihydroneopterin <=> Glycolaldehyde + 6-(Hydroxymethyl)-7,8-dihydropterin (R03504, EC 4.1.2.25). Catalysed by 7,8-dihydroneopterin aldolase/epimerase/oxygenase: JHX88_13640.
Step 8: 6-(Hydroxymethyl)-7,8-dihydropterin => 6-Hydroxymethyl-7,8-dihydropterin diphosphate. ATP + 6-(Hydroxymethyl)-7,8-dihydropterin <=> AMP + 6-Hydroxymethyl-7,8-dihydropterin diphosphate (R03503, EC 2.7.6.3). Catalysed by 2-amino-4-hydroxy-6-hydroxymethyldihydropteridine diphosphokinase: folK (JHX88_12405).
Step 9: From the product of step 7: 6-(Hydroxymethyl)-7,8-dihydropterin => Dihydropteroate. 6-(Hydroxymethyl)-7,8-dihydropterin + 4-Aminobenzoate <=> Dihydropteroate + H2O (R03066, EC 2.5.1.15). Catalysed by dihydropteroate synthase: folP (JHX88_13645).
Step 10: From the product of step 8: 6-Hydroxymethyl-7,8-dihydropterin diphosphate => Dihydropteroate. 6-Hydroxymethyl-7,8-dihydropterin diphosphate + 4-Aminobenzoate <=> Diphosphate + Dihydropteroate (R03067, EC 2.5.1.15). Catalysed by dihydropteroate synthase: folP.
Step 11: Dihydropteroate => Dihydrofolate. ATP + Dihydropteroate + L-Glutamate <=> ADP + Orthophosphate + Dihydrofolate (R02237, EC 6.3.2.12, 6.3.2.17). Catalysed by dihydrofolate synthase / folylpolyglutamate synthase: JHX88_01480.
Step 12: Dihydrofolate <=> Tetrahydrofolate. Reaction R00936 or R00939. No gene is listed for this step.

[Further reactions]
* GTP => 2,5-Diamino-6-(5-phospho-D-ribosylamino)pyrimidin-4(3H)-one. GTP + 4 H2O <=> Formate + 2,5-Diamino-6-(5-phospho-D-ribosylamino)pyrimidin-4(3H)-one + 2 Orthophosphate (R00425, EC 3.5.4.25). Catalysed by GTP cyclohydrolase II: ribA (JHX88_00110); 3,4-dihydroxy 2-butanone 4-phosphate synthase / GTP cyclohydrolase II: ribB (JHX88_06175).
* 7,8-Dihydroneopterin 3'-triphosphate => 6-Pyruvoyltetrahydropterin. 7,8-Dihydroneopterin 3'-triphosphate <=> 6-Pyruvoyltetrahydropterin + Triphosphate (R04286, EC 4.2.3.12). Catalysed by 6-pyruvoyltetrahydropterin/6-carboxytetrahydropterin synthase: JHX88_20015.
* 7,8-Dihydroneopterin => 7,8-Dihydroxanthopterin. 7,8-Dihydroneopterin + Oxygen <=> 7,8-Dihydroxanthopterin + Formate + Glycolaldehyde (R11037, EC 1.13.11.81). Catalysed by 7,8-dihydroneopterin aldolase/epimerase/oxygenase: JHX88_13640.
* 7,8-Dihydroneopterin <=> 7,8-Dihydromonapterin (R11073, EC 5.1.99.8). Catalysed by 7,8-dihydroneopterin aldolase/epimerase/oxygenase: JHX88_13640.
* Tetrahydrofolate <=> THF-L-glutamate. ATP + Tetrahydrofolate + L-Glutamate <=> ADP + Orthophosphate + THF-L-glutamate (R00942, EC 6.3.2.17). Catalysed by dihydrofolate synthase / folylpolyglutamate synthase: JHX88_01480.
* Tetrahydrobiopterin => 4a-Hydroxytetrahydrobiopterin. L-Phenylalanine + Tetrahydrobiopterin + Oxygen <=> L-Tyrosine + 4a-Hydroxytetrahydrobiopterin (R07211, EC 1.14.16.1). Catalysed by phenylalanine-4-hydroxylase: phhA (JHX88_01505).
* 4a-Hydroxytetrahydrobiopterin => Dihydrobiopterin. 4a-Hydroxytetrahydrobiopterin <=> Dihydrobiopterin + H2O (R04734, EC 4.2.1.96). Catalysed by 4a-hydroxytetrahydrobiopterin dehydratase: JHX88_01510.
* Molybdoenzyme molybdenum cofactor => Guanylyl molybdenum cofactor. Molybdoenzyme molybdenum cofactor + GTP <=> Guanylyl molybdenum cofactor + Diphosphate (R11581, EC 2.7.7.77). Catalysed by molybdenum cofactor guanylyltransferase: mobA (JHX88_00545).
* Molybdoenzyme molybdenum cofactor => Cytidylyl molybdenum cofactor. Molybdoenzyme molybdenum cofactor + CTP <=> Cytidylyl molybdenum cofactor + Diphosphate (R11582, EC 2.7.7.76). Catalysed by molybdenum cofactor cytidylyltransferase: JHX88_09880.
* Chorismate => 4-Amino-4-deoxychorismate. Chorismate + L-Glutamine <=> 4-Amino-4-deoxychorismate + L-Glutamate (R01716, EC 2.6.1.85). Catalysed by para-aminobenzoate synthetase component I: JHX88_07720.
* 4-Amino-4-deoxychorismate => 4-Aminobenzoate. 4-Amino-4-deoxychorismate <=> 4-Aminobenzoate + Pyruvate (R05553, EC 4.1.3.38). Catalysed by 4-amino-4-deoxychorismate lyase: JHX88_07725.
* THF-polyglutamate <=> THF-polyglutamate. ATP + THF-polyglutamate(n) + L-Glutamate <=> ADP + Orthophosphate + THF-polyglutamate(n+1) (R04241, EC 6.3.2.17). Catalysed by dihydrofolate synthase / folylpolyglutamate synthase: JHX88_01480.

[Other genes on the map]
* JHX88_02955: alkaline phosphatase
* [EC:3.1.3.1]

The pathway described above: Folate biosynthesis - Paracoccus saliphilus
KEGG pathway psap00790
Class: Metabolism > Metabolism of cofactors and vitamins

[Modules complete in this genome]
* Molybdenum cofactor biosynthesis, GTP => molybdenum cofactor (M00880)
* PreQ1 biosynthesis, GTP => 7-Aminomethyl-7-deazaguanine (M00988)
